Protein export - Marvinbryantia formatexigens
KEGG pathway mfor03060
Organism: Marvinbryantia formatexigens (Prokaryotes > Bacteria > Clostridia > Marvinbryantia)
The steps and any description are KEGG's general ones. This genome's genes are matched to them by orthology.
Only part of this genome's gene assignments is listed here.
Class: Genetic Information Processing > Folding, sorting and degradation

[Genes]
- ffs (NQ534_11610): signal recognition particle 4.5S RNA [K01983]
- secA (NQ534_16420): preprotein translocase subunit SecA [K03070; EC 7.4.2.8]
- secY (NQ534_15890): preprotein translocase subunit SecY [K03076]
- lepB (NQ534_13635): signal peptidase I [K03100; EC 3.4.21.89]
- ffh (NQ534_19025): signal recognition particle protein [K03106; EC 3.6.5.4]
- ftsY (NQ534_19010): fused signal recognition particle receptor [K03110]
- yajC (NQ534_20215): preprotein translocase subunit YajC [K03210]
- NQ534_00545: signal peptidase I [K13280; EC 3.4.21.89]
